Organism: Pseudomonas spelaei. Proteins placed by automatic annotation (unreviewed entries).

Sub-pathway: lipid IV(A) from (3R)-3-hydroxytetradecanoyl-[acyl-carrier-protein] and UDP-N-acetyl-alpha-D-glucosamine
Step 1 of 6: acyl-[acyl-carrier-protein]--UDP-N-acetylglucosamine O-acyltransferase (EC 2.3.1.129). Genes: lpxA (GNF76_02480, A0A6I3W6M5)
  a (3R)-hydroxyacyl-[ACP] + UDP-N-acetyl-alpha-D-glucosamine = a UDP-3-O-[(3R)-3-hydroxyacyl]-N-acetyl-alpha-D-glucosamine + holo-[ACP] [RHEA:67812]
Step 2 of 6: UDP-3-O-acyl-N-acetylglucosamine deacetylase (EC 3.5.1.108). Genes: lpxC (GNF76_12385, A0A6I3WCT3)
  a UDP-3-O-[(3R)-3-hydroxyacyl]-N-acetyl-alpha-D-glucosamine + H2O = a UDP-3-O-[(3R)-3-hydroxyacyl]-alpha-D-glucosamine + acetate [RHEA:67816]
Step 4 of 6: UDP-2,3-diacylglucosamine diphosphatase (EC 3.6.1.54). Genes: lpxH (GNF76_04245, A0A6I3W6K9)
  UDP-2-N,3-O-bis[(3R)-3-hydroxytetradecanoyl]-alpha-D-glucosamine + H2O = 2-N,3-O-bis[(3R)-3-hydroxytetradecanoyl]-alpha-D-glucosaminyl 1-phosphate + UMP + 2 H(+) [RHEA:25213]
Step 6 of 6: tetraacyldisaccharide 4'-kinase (EC 2.7.1.130). Genes: lpxK (GNF76_10965, A0A6I3WCG4)
  a lipid A disaccharide + ATP = a lipid IVA + ADP + H(+) [RHEA:67840]

Pathway: lipid IV(A) biosynthesis (glycolipid biosynthesis) in Pseudomonas spelaei.
